One subsystem of EMBL GEMs Sphingobacterium wenxiniae DSM 22789, a genome-scale metabolic model of Sphingobacterium wenxiniae DSM 22789: 23 reactions and 21 genes.
The model file names no subsystems; reactions are grouped by the subsystem or pathway that their identifiers have in BiGG, VMH, KEGG or MetaCyc, so a group may be only a fragment of its pathway.

1. 4-aminobutyrate transaminase, EC 2.6.1.19
   4-Aminobutanoate + 2-Oxoglutarate => L-Glutamate + Succinic semialdehyde  (cytosol)
   Genes: WP_093366127.1 or WP_093367359.1

2. Acetylornithine transaminase, EC 2.6.1.11
   N2-Acetyl-L-ornithine + 2-Oxoglutarate <=> N-Acetyl-L-glutamate 5-semialdehyde + L-Glutamate  (cytosol)
   Genes: WP_093364139.1 or WP_093365567.1

3. N-acetyl-g-glutamyl-phosphate reductase, EC 1.2.1.38
   N-Acetyl-L-glutamate 5-semialdehyde + NADP+ + Phosphate <=> N-Acetyl-L-glutamyl 5-phosphate + H+ + NADPH  (cytosol)
   Genes: WP_093365939.1

4. Glutamate 5-kinase, EC 2.7.2.11
   ATP + L-Glutamate => ADP + L-Glutamate 5-phosphate  (cytosol)
   Genes: WP_093365457.1

5. Glutamate-5-semialdehyde dehydrogenase, EC 1.2.1.41
   L-Glutamate 5-phosphate + H+ + NADPH => L-Glutamate 5-semialdehyde + NADP+ + Phosphate  (cytosol)
   Genes: WP_093365459.1

6. L-glutamate 5-semialdehyde dehydratase (spontaneous)
   L-Glutamate 5-semialdehyde => 1-Pyrroline-5-carboxylate + H+ + H2O  (cytosol)
   Genes: none (spontaneous)

7. 1-pyrroline-5-carboxylate dehydrogenase, EC 1.5.1.12
   1-Pyrroline-5-carboxylate + 2 H2O + NAD+ => L-Glutamate + H+ + NADH  (cytosol)
   Genes: WP_093363318.1 or WP_093363827.1

8. Pyrroline-5-carboxylate reductase, EC 1.5.1.2
   1-Pyrroline-5-carboxylate + 2 H+ + NADPH => NADP+ + L-Proline  (cytosol)
   Genes: WP_093364134.1

9. Proline dehydrogenase, EC 1.5.99.8
   FAD + L-Proline => 1-Pyrroline-5-carboxylate + FADH2 + H+  (cytosol)
   Genes: WP_093363827.1

10. Pyrroline-5-carboxylate reductase(nadh), EC 1.5.99.8
   1-Pyrroline-5-carboxylate + 2 H+ + NADH => NAD+ + L-Proline  (cytosol)
   Genes: WP_093364134.1

11. Glutamate 5 semialdehyde dehydrogenase, EC 1.2.1.41
   L-Glutamate 5-phosphate + H+ + NADH => L-Glutamate 5-semialdehyde + NAD+ + Phosphate  (cytosol)
   Genes: WP_093365459.1

12. Succinate-semialdehyde dehydrogenase (NAD), EC 1.2.1.24
   H2O + NAD+ + Succinic semialdehyde => 2 H+ + NADH + Succinate  (cytosol)
   Genes: WP_093366886.1 or WP_093367745.1

13. Succinate-semialdehyde dehydrogenase (NADP), EC 1.2.1.79
   H2O + NADP+ + Succinic semialdehyde => 2 H+ + NADPH + Succinate  (cytosol)
   Genes: WP_093366886.1 or WP_093367745.1

14. Acetylglutamate kinase, EC 2.7.2.8
   N-Acetyl-L-glutamate + ATP => N-Acetyl-L-glutamyl 5-phosphate + ADP  (cytosol)
   Genes: WP_093364136.1

15. Aminopeptidase (pro-gly)
   H2O + L-Prolinylglycine => Glycine + L-Proline  (cytosol)
   Genes: WP_093363671.1

16. Carbamoyl-phosphate synthase (glutamine-hydrolysing), EC 6.3.5.5
   2 ATP + L-Glutamine + H2O + Bicarbonate => 2 ADP + Carbamoyl phosphate + L-Glutamate + 2 H+ + Phosphate  (cytosol)
   Genes: WP_093365435.1 or WP_093367646.1 or (WP_093365435.1 and WP_093367646.1)

17. Ornithine carbamoyltransferase, EC 2.1.3.3
   Carbamoyl phosphate + Ornithine <=> L-Citrulline + H+ + Phosphate  (cytosol)
   Genes: WP_093364137.1

18. Argininosuccinate synthase, EC 6.3.4.5
   L-Aspartate + ATP + L-Citrulline => AMP + N(omega)-(L-Arginino)succinate + H+ + Diphosphate  (cytosol)
   Genes: WP_093365942.1

19. Argininosuccinate lyase, EC 4.3.2.1
   N(omega)-(L-Arginino)succinate <=> L-Arginine + Fumarate  (cytosol)
   Genes: WP_093367344.1

20. Arginine decarboxylase, EC 4.1.1.19
   L-Arginine + H+ => Agmatine + CO2  (cytosol)
   Genes: WP_093367615.1

21. Agmatinase, EC 3.5.3.11
   Agmatine + H2O => Putrescine + Urea  (cytosol)
   Genes: WP_093363672.1

22. Putrescine Transaminase, EC 2.6.1.82
   2-Oxoglutarate + Putrescine => 4-Aminobutanal + L-Glutamate  (cytosol)
   Genes: WP_093365567.1

23. Ornithine transaminase, EC 2.6.1.13
   2-Oxoglutarate + Ornithine => L-Glutamate + L-Glutamate 5-semialdehyde  (cytosol)
   Genes: WP_093365567.1

Subsystem: Arginine and proline metabolism